Organism: Homo sapiens

Predicted complexes listed under this subunit:
DOK2, [this subunit] [hu.MAP3]
[this subunit], GAS2L1 [hu.MAP]
DOK2, [this subunit], FN3K [hu.MAP3]
DOK2, [this subunit], RGPD4 [hu.MAP3]
[this subunit], GAS2L1, MAPRE3 [hu.MAP]
DPYSL4, [this subunit], MAP4K2 [hu.MAP3]
DOK2, [this subunit], RGPD4, FN3K [hu.MAP3]
DOK2, [this subunit], UBE2A, RGPD4 [hu.MAP2]
[this subunit], CDKN2C, WDR45B, GAS2L1 [hu.MAP2]
[this subunit], WDR45B, GAS2L1, MAPRE3 [hu.MAP2]
DOK2, [this subunit], RGPD4, IQCF1, FN3K [hu.MAP3]
DPYSL4, [this subunit], TFCP2, ALKBH1, TPRG1L, RAB20, TFCP2L1, UBP1 [hu.MAP3]
[this subunit], CCND1, CDKN2C, UBE2A, WDR45B, FAM114A1, GAS2L1, MAPRE3 [hu.MAP2]
[this subunit], MAPRE2, MAPRE1, RNF175, ZDHHC1, GAS2L1, CRTAC1, MAPRE3 [hu.MAP3]
[this subunit], MAPRE2, MAPRE1, RNF175, GAS2L2, ZDHHC1, GAS2L1, MAPRE3, GNE [hu.MAP3]

Subunit: PLCG1